# AQP8
Organism: Homo sapiens
Evidence: text mining, prediction, high-throughput screens or automatic expansion of pathway diagrams; not curated as such by hand
Identifier: O94778
Protein name: Aquaporin-8

Text-mined or predicted regulation:
- Transcription factors without a cited paper, each regulates transcription of AQP8: CEBPA [JASPAR, PAZAR, DoRothEA confidence C]; CTCF, ESR1, FOS [PAZAR, DoRothEA confidence D]; HNF4A [ARACNe-GTEx, PAZAR, DoRothEA confidence D]; TAL1 [ENCODE-proximal]

Intercellular roles and location: intracellular, plasma membrane, receptor, transmembrane, transporter